L-lysine degradation via saccharopine pathway in Pandoraea terrigena

Class: Amino-acid degradation. Proteins placed by automatic annotation (unreviewed entries).

Sub-pathway: glutaryl-CoA from L-lysine
Step 6 of 6: dihydrolipoyllysine-residue succinyltransferase (EC 2.3.1.61). Genes: PTE31013_02499 (A0A5E4VAV6)
  N(6)-[(R)-dihydrolipoyl]-L-lysyl-[protein] + succinyl-CoA = N(6)-[(R)-S(8)-succinyldihydrolipoyl]-L-lysyl-[protein] + CoA [RHEA:15213]
